Organism: Oryza sativa Japonica Group
Source: MapMan bin assignment (MapMan store resource 541)

Genes assigned to this bin (1):
- LOC4325169 (NEDD8-activating enzyme E1 catalytic subunit)

MapMan bin: Protein homeostasis > ubiquitin-proteasome system > ubiquitin-fold protein conjugation > RUB/NEDD8 conjugation (neddylation) > RUB activating E1 heterodimer > large component ECR1
Identifier: 19.2.2.3.2.1
Parent bin: Protein homeostasis > ubiquitin-proteasome system > ubiquitin-fold protein conjugation > RUB/NEDD8 conjugation (neddylation) > RUB activating E1 heterodimer
